Clusters of the STRING functional association network
Organism: Actinomyces gaoshouyii

Mixed, incl. D12 class N6 adenine-specific DNA methyltransferase, and Response to radiation: B6G06_02020 (Gamma-glutamyltransferase); B6G06_02025 (Uncharacterized protein); B6G06_02030 (DNA methyltransferase); B6G06_02035 (Uncharacterized protein); B6G06_02040 (Uncharacterized protein); B6G06_08990 (Uncharacterized protein)
Mixed, incl. DNA strand exchange activity, and Helix-turn-helix XRE-family like proteins: B6G06_09085 (Uncharacterized protein); B6G06_09090 (HTH cro/C1-type domain-containing protein); B6G06_09095 (Uncharacterized protein); B6G06_09100 (Uncharacterized protein); B6G06_09105 (Transposase)
Mixed, incl. Glutaredoxin, and Transcription factor WhiB: B6G06_09045 (4Fe-4S Wbl-type domain-containing protein); B6G06_09050 (Uncharacterized protein); B6G06_09055 (Uncharacterized protein); B6G06_09060 (Uncharacterized protein); B6G06_09065 (Glutaredoxin domain-containing protein); B6G06_09070 (Uncharacterized protein)
CRISPR-cas system: B6G06_06200 (CRISPR-associated helicase/endonuclease Cas3); B6G06_06205 (Type I-E CRISPR-associated protein Cse1/CasA); B6G06_06210 (Type I-E CRISPR-associated protein Cse2/CasB); B6G06_06215 (Type I-E CRISPR-associated protein Cas7/Cse4/CasC); B6G06_06225 (Type I-E CRISPR-associated protein Cas6/Cse3/CasE)
glutaminyl-tRNA synthase (glutamine-hydrolyzing) activity, and tRNA methyl transferase HUP domain: gatC (Aspartyl/glutamyl-tRNA(Asn/Gln) amidotransferase subunit C); gatA (Glutamyl-tRNA(Gln) amidotransferase subunit A); gatB (Aspartyl/glutamyl-tRNA(Asn/Gln) amidotransferase subunit B); ligA (DNA ligase); mnmA (tRNA-specific 2-thiouridylase MnmA)
Mixed, incl. Signal, and Transmembrane: B6G06_09340 (Uncharacterized protein); B6G06_09345 (Uncharacterized protein); B6G06_09350 (Uncharacterized protein); B6G06_09355 (Uncharacterized protein); B6G06_09360 (Uncharacterized protein); B6G06_09365 (Uncharacterized protein)
Mixed, incl. Protein folding, and ATP-dependent peptidase activity: B6G06_00050 (Rhomboid family intramembrane serine protease); dnaK (Chaperone protein DnaK); grpE (Protein GrpE); B6G06_00610 (Molecular chaperone DnaJ); B6G06_00615 (MerR family transcriptional regulator); B6G06_00670 (ATP-dependent chaperone ClpB); groL (60 kDa chaperonin); B6G06_01360 (Uncharacterized protein); ftsH (ATP-dependent zinc metalloprotease FtsH); B6G06_02285 (Heat-shock protein Hsp20); clpP (ATP-dependent Clp protease proteolytic subunit); clpP-2 (ATP-dependent Clp protease proteolytic subunit); clpX (ATP-dependent Clp protease ATP-binding subunit ClpX); alaS (Alanine--tRNA ligase); B6G06_04545 (Chaperone HscA); B6G06_05225 (rRNA methyltransferase); B6G06_05230 (PHB domain-containing protein); B6G06_05235 (NfeD domain-containing protein); B6G06_05240 (Iron ABC transporter ATP-binding protein); dnaJ (Chaperone protein DnaJ); hrcA (Heat-inducible transcription repressor HrcA); B6G06_06755 (PspC domain-containing protein); groS (10 kDa chaperonin); B6G06_08140 (NDP-hexose 4-ketoreductase); B6G06_08610 (Uncharacterized protein); B6G06_08925 (Crp/Fnr family transcriptional regulator)
Protein folding, and Clp protease: dnaK (Chaperone protein DnaK); grpE (Protein GrpE); B6G06_00610 (Molecular chaperone DnaJ); B6G06_00615 (MerR family transcriptional regulator); B6G06_00670 (ATP-dependent chaperone ClpB); groL (60 kDa chaperonin); B6G06_01360 (Uncharacterized protein); B6G06_02285 (Heat-shock protein Hsp20); clpP (ATP-dependent Clp protease proteolytic subunit); clpP-2 (ATP-dependent Clp protease proteolytic subunit); clpX (ATP-dependent Clp protease ATP-binding subunit ClpX); alaS (Alanine--tRNA ligase); B6G06_04545 (Chaperone HscA); dnaJ (Chaperone protein DnaJ); hrcA (Heat-inducible transcription repressor HrcA); B6G06_06755 (PspC domain-containing protein); groS (10 kDa chaperonin); B6G06_08140 (NDP-hexose 4-ketoreductase); B6G06_08610 (Uncharacterized protein); B6G06_08925 (Crp/Fnr family transcriptional regulator)
Protein folding, and Response to inorganic substance: dnaK (Chaperone protein DnaK); grpE (Protein GrpE); B6G06_00610 (Molecular chaperone DnaJ); B6G06_00615 (MerR family transcriptional regulator); B6G06_00670 (ATP-dependent chaperone ClpB); groL (60 kDa chaperonin); B6G06_02285 (Heat-shock protein Hsp20); B6G06_04545 (Chaperone HscA); dnaJ (Chaperone protein DnaJ); hrcA (Heat-inducible transcription repressor HrcA); B6G06_06755 (PspC domain-containing protein); groS (10 kDa chaperonin); B6G06_08140 (NDP-hexose 4-ketoreductase)
Stress response, and ATP-dependent protein folding chaperone: dnaK (Chaperone protein DnaK); grpE (Protein GrpE); B6G06_00610 (Molecular chaperone DnaJ); B6G06_00615 (MerR family transcriptional regulator); groL (60 kDa chaperonin); hrcA (Heat-inducible transcription repressor HrcA); groS (10 kDa chaperonin)
Mixed, incl. ATP-dependent peptidase activity, and SpoU rRNA Methylase family: B6G06_00050 (Rhomboid family intramembrane serine protease); ftsH (ATP-dependent zinc metalloprotease FtsH); B6G06_05225 (rRNA methyltransferase); B6G06_05230 (PHB domain-containing protein); B6G06_05235 (NfeD domain-containing protein); B6G06_05240 (Iron ABC transporter ATP-binding protein)
Mixed, incl. Signal peptide processing, and DNA recombination-mediator protein A: xerC (Tyrosine recombinase XerC); B6G06_05925 (DNA processing protein DprA); B6G06_05930 (Mg chelatase-like protein); B6G06_05935 (UPF0102 protein B6G06_05935); B6G06_05945 (Ribonuclease); B6G06_05950 (Signal peptidase I); B6G06_05960 (Signal peptidase I); trmD (tRNA (guanine-N(1)-)-methyltransferase); rimM (Ribosome maturation factor RimM); B6G06_05975 (Uncharacterized protein); B6G06_05980 (N6_Mtase domain-containing protein); B6G06_05985 (Alcohol dehydrogenase); B6G06_05990 (UPF0109 protein B6G06_05990); B6G06_07510 (Pribosyltran domain-containing protein); B6G06_09270 (Uncharacterized protein); B6G06_09275 (Uncharacterized protein)
Signal peptide processing, and tRNA (guanine) methyltransferase activity: B6G06_05945 (Ribonuclease); B6G06_05950 (Signal peptidase I); B6G06_05960 (Signal peptidase I); trmD (tRNA (guanine-N(1)-)-methyltransferase); rimM (Ribosome maturation factor RimM)
Mixed, incl. DNA integration, and DNA recombination-mediator protein A: xerC (Tyrosine recombinase XerC); B6G06_05925 (DNA processing protein DprA); B6G06_05930 (Mg chelatase-like protein); B6G06_05935 (UPF0102 protein B6G06_05935); B6G06_07510 (Pribosyltran domain-containing protein)
Mixed, incl. Homologous recombination, and DNA repair: B6G06_00010 (Beta sliding clamp); mfd (Transcription-repair-coupling factor); xseB (Exodeoxyribonuclease 7 small subunit); xseA (Exodeoxyribonuclease 7 large subunit); B6G06_01735 (Adenine glycosylase); radA (DNA repair protein RadA); B6G06_02125 (DNA helicase); B6G06_02350 (Helicase); B6G06_02615 (Uncharacterized protein); B6G06_02745 (Uncharacterized protein); B6G06_02835 (Helicase ATP-binding domain-containing protein); recA (Protein RecA); recX (Regulatory protein RecX); B6G06_03145 (ATP-dependent helicase); lexA (LexA repressor); B6G06_03280 (DNA-formamidopyrimidine glycosylase); B6G06_03660 (DNA repair protein RecN); dnaG (DNA primase); ruvC (Crossover junction endodeoxyribonuclease RuvC); ruvA (Holliday junction ATP-dependent DNA helicase RuvA); ruvB (Holliday junction ATP-dependent DNA helicase RuvB); B6G06_04195 (DEAD/DEAH box helicase); priA (Probable primosomal protein N); B6G06_04520 (Daunorubicin resistance protein DrrC); uvrC (UvrABC system protein C); uvrA (UvrABC system protein A); uvrB (UvrABC system protein B); polA (DNA polymerase I); B6G06_04955 (Recombinase RecB); dnaE2 (Error-prone DNA polymerase); B6G06_05035 (Uncharacterized protein); B6G06_05190 (DNA polymerase III subunit epsilon); recO (DNA repair protein RecO); B6G06_05500 (DNA polymerase III subunit delta); B6G06_05550 (Recombinase RecQ); B6G06_05610 (DNA polymerase III subunit alpha); dinB (DNA polymerase IV); B6G06_06185 (DNA helicase); B6G06_06415 (ATP-dependent DNA helicase); B6G06_06420 (DNA helicase UvrD); B6G06_06945 (DNA polymerase III subunit epsilon); sbcD (Nuclease SbcCD subunit D); B6G06_07465 (AAA_23 domain-containing protein); B6G06_08510 (Exonuclease domain-containing protein); B6G06_08765 (DNA polymerase III subunit delta); topA (DNA topoisomerase 1); B6G06_09200 (Single-stranded DNA-binding protein); B6G06_09225 (AAA_23 domain-containing protein); recR (Recombination protein RecR); B6G06_09595 (AAA domain-containing protein); B6G06_09845 (Replicative DNA helicase); B6G06_09865 (Single-stranded DNA-binding protein)
DNA replication, and Helicase: B6G06_00010 (Beta sliding clamp); B6G06_02125 (DNA helicase); B6G06_02350 (Helicase); B6G06_02615 (Uncharacterized protein); B6G06_02745 (Uncharacterized protein); B6G06_02835 (Helicase ATP-binding domain-containing protein); B6G06_03145 (ATP-dependent helicase); lexA (LexA repressor); dnaG (DNA primase); B6G06_04195 (DEAD/DEAH box helicase); priA (Probable primosomal protein N); polA (DNA polymerase I); B6G06_04955 (Recombinase RecB); dnaE2 (Error-prone DNA polymerase); B6G06_05035 (Uncharacterized protein); B6G06_05190 (DNA polymerase III subunit epsilon); B6G06_05500 (DNA polymerase III subunit delta); B6G06_05550 (Recombinase RecQ); B6G06_05610 (DNA polymerase III subunit alpha); dinB (DNA polymerase IV); B6G06_06185 (DNA helicase); B6G06_06415 (ATP-dependent DNA helicase); B6G06_06420 (DNA helicase UvrD); B6G06_06945 (DNA polymerase III subunit epsilon); sbcD (Nuclease SbcCD subunit D); B6G06_07465 (AAA_23 domain-containing protein); B6G06_08510 (Exonuclease domain-containing protein); B6G06_08765 (DNA polymerase III subunit delta); topA (DNA topoisomerase 1); B6G06_09200 (Single-stranded DNA-binding protein); B6G06_09225 (AAA_23 domain-containing protein); B6G06_09595 (AAA domain-containing protein); B6G06_09845 (Replicative DNA helicase); B6G06_09865 (Single-stranded DNA-binding protein)
DNA replication, and PD-(D/E)XK nuclease superfamily: B6G06_00010 (Beta sliding clamp); B6G06_02125 (DNA helicase); B6G06_02745 (Uncharacterized protein); dnaG (DNA primase); priA (Probable primosomal protein N); B6G06_04955 (Recombinase RecB); B6G06_05190 (DNA polymerase III subunit epsilon); B6G06_05500 (DNA polymerase III subunit delta); B6G06_05610 (DNA polymerase III subunit alpha); B6G06_06415 (ATP-dependent DNA helicase); B6G06_06420 (DNA helicase UvrD); B6G06_06945 (DNA polymerase III subunit epsilon); B6G06_08510 (Exonuclease domain-containing protein); B6G06_08765 (DNA polymerase III subunit delta); B6G06_09200 (Single-stranded DNA-binding protein); B6G06_09595 (AAA domain-containing protein); B6G06_09845 (Replicative DNA helicase); B6G06_09865 (Single-stranded DNA-binding protein)
DNA replication, and PD-(D/E)XK nuclease superfamily: B6G06_00010 (Beta sliding clamp); B6G06_02125 (DNA helicase); dnaG (DNA primase); priA (Probable primosomal protein N); B6G06_05190 (DNA polymerase III subunit epsilon); B6G06_05500 (DNA polymerase III subunit delta); B6G06_05610 (DNA polymerase III subunit alpha); B6G06_06415 (ATP-dependent DNA helicase); B6G06_06945 (DNA polymerase III subunit epsilon); B6G06_08510 (Exonuclease domain-containing protein); B6G06_08765 (DNA polymerase III subunit delta); B6G06_09595 (AAA domain-containing protein); B6G06_09845 (Replicative DNA helicase)
DNA polymerase complex, and Helix-hairpin-helix motif: B6G06_00010 (Beta sliding clamp); B6G06_05500 (DNA polymerase III subunit delta); B6G06_05610 (DNA polymerase III subunit alpha); B6G06_08765 (DNA polymerase III subunit delta); B6G06_09595 (AAA domain-containing protein)
Primosome, and PD-(D/E)XK nuclease superfamily: B6G06_02125 (DNA helicase); dnaG (DNA primase); priA (Probable primosomal protein N); B6G06_06415 (ATP-dependent DNA helicase); B6G06_09845 (Replicative DNA helicase)
Mixed, incl. Helicase superfamily c-terminal domain, and AAA domain: B6G06_02350 (Helicase); B6G06_02835 (Helicase ATP-binding domain-containing protein); B6G06_03145 (ATP-dependent helicase); B6G06_04195 (DEAD/DEAH box helicase); polA (DNA polymerase I); B6G06_05550 (Recombinase RecQ); B6G06_06185 (DNA helicase); sbcD (Nuclease SbcCD subunit D); B6G06_07465 (AAA_23 domain-containing protein); topA (DNA topoisomerase 1); B6G06_09225 (AAA_23 domain-containing protein)
Mixed, incl. HRDC domain, and 3-5 exonuclease: B6G06_02350 (Helicase); polA (DNA polymerase I); B6G06_06185 (DNA helicase); sbcD (Nuclease SbcCD subunit D); B6G06_07465 (AAA_23 domain-containing protein); topA (DNA topoisomerase 1)
DNA repair, and Regulation of response to stress: mfd (Transcription-repair-coupling factor); radA (DNA repair protein RadA); recA (Protein RecA); recX (Regulatory protein RecX); B6G06_03660 (DNA repair protein RecN); ruvC (Crossover junction endodeoxyribonuclease RuvC); ruvA (Holliday junction ATP-dependent DNA helicase RuvA); ruvB (Holliday junction ATP-dependent DNA helicase RuvB); B6G06_04520 (Daunorubicin resistance protein DrrC); uvrC (UvrABC system protein C); uvrA (UvrABC system protein A); uvrB (UvrABC system protein B); recO (DNA repair protein RecO); recR (Recombination protein RecR)
SOS response: ruvC (Crossover junction endodeoxyribonuclease RuvC); ruvA (Holliday junction ATP-dependent DNA helicase RuvA); ruvB (Holliday junction ATP-dependent DNA helicase RuvB); uvrC (UvrABC system protein C); uvrA (UvrABC system protein A); uvrB (UvrABC system protein B)
DNA damage sensor activity, and Bacterial nucleoid: radA (DNA repair protein RadA); recA (Protein RecA); recX (Regulatory protein RecX); B6G06_03660 (DNA repair protein RecN); recO (DNA repair protein RecO); recR (Recombination protein RecR)
Mixed, incl. DNA negative supercoiling activity, and Protein carrier chaperone: dnaA (Chromosomal replication initiator protein DnaA); recF (DNA replication and repair protein RecF); gyrB (DNA gyrase subunit B); gyrA (DNA gyrase subunit A); B6G06_03020 (Cell division protein FtsK); B6G06_05110 (DNA topoisomerase (ATP-hydrolyzing)); B6G06_05135 (DNA topoisomerase (ATP-hydrolyzing)); B6G06_09950 (Chromosome partitioning protein ParB); B6G06_09955 (Chromosome partitioning protein); rsmG (Ribosomal RNA small subunit methyltransferase G); B6G06_09965 (Single-stranded DNA-binding protein); B6G06_09970 (Membrane protein insertase YidC); B6G06_09975 (Putative membrane protein insertion efficiency factor); rnpA (Ribonuclease P protein component)
Protein carrier chaperone, and RNA 5-end processing: rsmG (Ribosomal RNA small subunit methyltransferase G); B6G06_09965 (Single-stranded DNA-binding protein); B6G06_09970 (Membrane protein insertase YidC); B6G06_09975 (Putative membrane protein insertion efficiency factor); rnpA (Ribonuclease P protein component)
DNA negative supercoiling activity, and Regulation of DNA metabolic process: dnaA (Chromosomal replication initiator protein DnaA); recF (DNA replication and repair protein RecF); gyrB (DNA gyrase subunit B); gyrA (DNA gyrase subunit A); B6G06_05110 (DNA topoisomerase (ATP-hydrolyzing)); B6G06_05135 (DNA topoisomerase (ATP-hydrolyzing))
Mixed, incl. RNase H, and 5-3 exonuclease activity: B6G06_04170 (RES domain-containing protein); B6G06_09220 (RNase H domain-containing protein); B6G06_09230 (DUF3799 domain-containing protein); B6G06_09235 (Uncharacterized protein); B6G06_09240 (Uncharacterized protein); B6G06_09245 (Uncharacterized protein)
Mixed, incl. Chromosome partition, and Sister chromatid cohesion: B6G06_03695 (ADP-ribose diphosphatase); der (Multifunctional fusion protein); B6G06_04670 (Pseudouridine synthase); B6G06_04675 (Segregation and condensation protein B); B6G06_04680 (Segregation and condensation protein A); B6G06_04685 (Chromosome partitioning protein); xerD (Tyrosine recombinase XerD); whiA (Probable cell division protein WhiA); B6G06_04720 (Putative gluconeogenesis factor); B6G06_04725 (Nucleotide-binding protein B6G06_04725); smc (Chromosome partition protein Smc)
Chromosome partition, and Sister chromatid cohesion: der (Multifunctional fusion protein); B6G06_04670 (Pseudouridine synthase); B6G06_04675 (Segregation and condensation protein B); B6G06_04680 (Segregation and condensation protein A); smc (Chromosome partition protein Smc)
Ribosome biogenesis, and AAA domain: era (GTPase Era); B6G06_05340 (Uncharacterized protein); ybeY (Endoribonuclease YbeY); B6G06_05350 (Phosphate starvation-inducible protein PhoH); B6G06_05355 (Multidrug DMT transporter permease)
Mixed, incl. Oxidoreductase activity, acting on CH or CH2 groups, disulfide as acceptor, and Nucleobase-containing compound kinase activity: B6G06_00475 (Ribonucleoside-diphosphate reductase subunit beta); ndk (Nucleoside diphosphate kinase); B6G06_03160 (LysM domain-containing protein); nrdR (Transcriptional repressor NrdR); B6G06_04150 (Bifunctional (P)ppGpp synthetase/guanosine-3',5'-bis(Diphosphate) 3'-p); B6G06_07870 (Adenylate/guanylate cyclase domain-containing protein); tmk (Thymidylate kinase); B6G06_09630 (Anaerobic ribonucleoside-triphosphate reductase activating protein); B6G06_09635 (Ribonucleoside triphosphate reductase); B6G06_09660 (Ribonucleoside-diphosphate reductase); nrdI (Protein NrdI); B6G06_09670 (NrdH-redoxin)
Ribonucleoside-diphosphate reductase activity, and Nucleobase-containing compound kinase activity: B6G06_00475 (Ribonucleoside-diphosphate reductase subunit beta); ndk (Nucleoside diphosphate kinase); tmk (Thymidylate kinase); B6G06_09660 (Ribonucleoside-diphosphate reductase); nrdI (Protein NrdI); B6G06_09670 (NrdH-redoxin)
Ribosome: rplY (50S ribosomal protein L25); rplK (50S ribosomal protein L11); rplA (50S ribosomal protein L1); rplJ (50S ribosomal protein L10); rplL (50S ribosomal protein L7/L12); rpmE (50S ribosomal protein L31); rpmF (50S ribosomal protein L32); gltX (Glutamate--tRNA ligase); rpmB (50S ribosomal protein L28); rplU (50S ribosomal protein L21); rpmA (50S ribosomal protein L27); rpmI (50S ribosomal protein L35); rplT (50S ribosomal protein L20); rpsD (30S ribosomal protein S4); efp (Elongation factor P); B6G06_04850 (30S ribosomal protein S1); rpsT (30S ribosomal protein S20); rpsO (30S ribosomal protein S15); rpsB (30S ribosomal protein S2); rplS (50S ribosomal protein L19); rpsP (30S ribosomal protein S16); rpsN (30S ribosomal protein S14); rpsI (30S ribosomal protein S9); rplM (50S ribosomal protein L13); rplQ (50S ribosomal protein L17); rpsK (30S ribosomal protein S11); rpsM (30S ribosomal protein S13); rpmJ-2 (50S ribosomal protein L36); rplO (50S ribosomal protein L15); rpmD (50S ribosomal protein L30); rpsE (30S ribosomal protein S5); rplR (50S ribosomal protein L18); rplF (50S ribosomal protein L6); rpsH (30S ribosomal protein S8); rpsN-2 (30S ribosomal protein S14 type Z); rplE (50S ribosomal protein L5); rplX (50S ribosomal protein L24); rplN (50S ribosomal protein L14); rpsQ (30S ribosomal protein S17); rpmC (50S ribosomal protein L29); rplP (50S ribosomal protein L16); rpsC (30S ribosomal protein S3); rplV (50S ribosomal protein L22); rpsS (30S ribosomal protein S19); rplB (50S ribosomal protein L2); rplW (50S ribosomal protein L23); rplD (50S ribosomal protein L4); rplC (50S ribosomal protein L3); rpsJ (30S ribosomal protein S10); fusA (Elongation factor G); rpsG (30S ribosomal protein S7); rpsL (30S ribosomal protein S12); rpmG-2 (50S ribosomal protein L33); rplI (50S ribosomal protein L9); rpsR (30S ribosomal protein S18); rpsF (30S ribosomal protein S6); rpmH (50S ribosomal protein L34)
Ribonucleoside monophosphate metabolic process, and Riboflavin metabolism: B6G06_00140 (Adenylosuccinate lyase); B6G06_00290 (Inosine 5-monophosphate dehydrogenase); B6G06_00575 (Glutamine amidotransferase type-1 domain-containing protein); B6G06_00585 (Nitrate reductase); B6G06_00715 (Haloacid dehalogenase); B6G06_01550 (Hypoxanthine phosphoribosyltransferase); purN (Phosphoribosylglycinamide formyltransferase); B6G06_02515 (Tetrahydrofolate synthase); B6G06_03055 (GCV_T domain-containing protein); thiL (Thiamine-monophosphate kinase); B6G06_03255 (16S rRNA (Guanine(966)-N(2))-methyltransferase RsmD); coaD (Phosphopantetheine adenylyltransferase); B6G06_03265 (ATPase); B6G06_03270 (Metal-binding protein); pyrD (Dihydroorotate dehydrogenase (quinone)); apt (Adenine phosphoribosyltransferase); pyrR (Pyrimidine operon regulatory protein); pyrB (Aspartate carbamoyltransferase); pyrC (Dihydroorotase); carA (Carbamoyl-phosphate synthase small chain); carB (Carbamoyl-phosphate synthase large chain); pyrF (Orotidine 5'-phosphate decarboxylase); gmk (Guanylate kinase); B6G06_04350 (Coenzyme A biosynthesis bifunctional protein CoaBC); B6G06_04365 (Excalibur domain-containing protein); B6G06_04370 (Haloacid dehalogenase); fmt (Methionyl-tRNA formyltransferase); B6G06_04380 (Methyltransferase); coaE (Dephospho-CoA kinase); B6G06_05305 (Glutamine amidotransferase); B6G06_05790 (Riboflavin biosynthesis protein); thyA (Thymidylate synthase); B6G06_06085 (Dihydrofolate reductase); purH (Phosphoribosylaminoimidazolecarboxamide formyltransferase); folD (Methenyltetrahydrofolate cyclohydrolase); glyA (Serine hydroxymethyltransferase); purU (Formyltetrahydrofolate deformylase); guaA (GMP synthase [glutamine-hydrolyzing]); B6G06_06940 (Inosine 5-monophosphate dehydrogenase); guaB (Inosine-5'-monophosphate dehydrogenase); coaA (Pantothenate kinase); rsgA (Small ribosomal subunit biogenesis GTPase RsgA); purE (N5-carboxyaminoimidazole ribonucleotide mutase); purK (N5-carboxyaminoimidazole ribonucleotide synthase); purM (Phosphoribosylformylglycinamidine cyclo-ligase); purF (Amidophosphoribosyltransferase); purL (Phosphoribosylformylglycinamidine synthase subunit PurL); purQ (Phosphoribosylformylglycinamidine synthase subunit PurQ); purS (Phosphoribosylformylglycinamidine synthase subunit PurS); purC (Phosphoribosylaminoimidazole-succinocarboxamide synthase); purD (Phosphoribosylamine--glycine ligase); purA (Adenylosuccinate synthetase); pyrE (Orotate phosphoribosyltransferase); B6G06_08500 (NADPH-dependent oxidoreductase); ribH (6,7-dimethyl-8-ribityllumazine synthase); ribA (GTP cyclohydrolase-2); B6G06_09650 (Riboflavin synthase); B6G06_09655 (Diaminohydroxyphosphoribosylaminopyrimidine deaminase)
Ribonucleoside monophosphate metabolic process, and One carbon pool by folate: B6G06_00140 (Adenylosuccinate lyase); B6G06_00290 (Inosine 5-monophosphate dehydrogenase); B6G06_00575 (Glutamine amidotransferase type-1 domain-containing protein); B6G06_00585 (Nitrate reductase); B6G06_01550 (Hypoxanthine phosphoribosyltransferase); purN (Phosphoribosylglycinamide formyltransferase); B6G06_02515 (Tetrahydrofolate synthase); B6G06_03055 (GCV_T domain-containing protein); pyrD (Dihydroorotate dehydrogenase (quinone)); apt (Adenine phosphoribosyltransferase); pyrR (Pyrimidine operon regulatory protein); pyrB (Aspartate carbamoyltransferase); pyrC (Dihydroorotase); carA (Carbamoyl-phosphate synthase small chain); carB (Carbamoyl-phosphate synthase large chain); pyrF (Orotidine 5'-phosphate decarboxylase); gmk (Guanylate kinase); B6G06_04365 (Excalibur domain-containing protein); B6G06_04370 (Haloacid dehalogenase); fmt (Methionyl-tRNA formyltransferase); B6G06_04380 (Methyltransferase); B6G06_05305 (Glutamine amidotransferase); thyA (Thymidylate synthase); B6G06_06085 (Dihydrofolate reductase); purH (Phosphoribosylaminoimidazolecarboxamide formyltransferase); folD (Methenyltetrahydrofolate cyclohydrolase); glyA (Serine hydroxymethyltransferase); purU (Formyltetrahydrofolate deformylase); guaA (GMP synthase [glutamine-hydrolyzing]); B6G06_06940 (Inosine 5-monophosphate dehydrogenase); guaB (Inosine-5'-monophosphate dehydrogenase); purE (N5-carboxyaminoimidazole ribonucleotide mutase); purK (N5-carboxyaminoimidazole ribonucleotide synthase); purM (Phosphoribosylformylglycinamidine cyclo-ligase); purF (Amidophosphoribosyltransferase); purL (Phosphoribosylformylglycinamidine synthase subunit PurL); purQ (Phosphoribosylformylglycinamidine synthase subunit PurQ); purS (Phosphoribosylformylglycinamidine synthase subunit PurS); purC (Phosphoribosylaminoimidazole-succinocarboxamide synthase); purD (Phosphoribosylamine--glycine ligase); purA (Adenylosuccinate synthetase); pyrE (Orotate phosphoribosyltransferase)
